A KEGG organism pathway
Organism: Leuconostoc sp. C2 (Prokaryotes > Bacteria > Bacilli > Leuconostoc)
Genes are placed on KEGG's reference pathway by orthology. The organism may not use every step.

Genes
LGMK_00925: putative peptidyl-prolyl cis-trans isomerase [K03767; EC 5.2.1.8]

Name of this pathway: Viral life cycle - HIV-1 - Leuconostoc sp. C2
KEGG pathway lec03250
Class: Genetic Information Processing > Information processing in viruses
